Siroheme biosynthesis in Desulfosporosinus hippei DSM 8344

Class: Porphyrin-containing compound metabolism. Proteins placed by automatic annotation (unreviewed entries).

Sub-pathway: sirohydrochlorin from precorrin-2
Step 1 of 1: precorrin-2 dehydrogenase (EC 1.3.1.76). Genes: SAMN05443529_11288 (A0A1G8BPX3)
  precorrin-2 + NAD(+) = sirohydrochlorin + NADH + 2 H(+) [RHEA:15613]
